Pyridoxal 5'-phosphate biosynthesis in Carnobacterium divergens DSM 20623

Class: Cofactor biosynthesis. Proteins placed by automatic annotation (unreviewed entries).

Member: pyridoxal 5'-phosphate synthase (glutamine hydrolyzing) (EC 4.3.3.6). Genes: pdxS (IV74_GL001166, A0A0R2I2X9)
  aldehydo-D-ribose 5-phosphate + D-glyceraldehyde 3-phosphate + L-glutamine = pyridoxal 5'-phosphate + L-glutamate + phosphate + 3 H2O + H(+) [RHEA:31507]
Member: pyridoxal 5'-phosphate synthase (glutamine hydrolyzing) (EC 4.3.3.6); glutaminase (EC 3.5.1.2). Genes: pdxT (IV74_GL001167, A0A0R2I7D4)
  aldehydo-D-ribose 5-phosphate + D-glyceraldehyde 3-phosphate + L-glutamine = pyridoxal 5'-phosphate + L-glutamate + phosphate + 3 H2O + H(+) [RHEA:31507]
  L-glutamine + H2O = L-glutamate + NH4(+) [RHEA:15889]
